Heparan sulfate biosynthesis in Agrilus planipennis

Class: Glycan metabolism. Proteins placed by automatic annotation (unreviewed entries).

Member: protein xylosyltransferase (EC 2.4.2.26). Genes: LOC108737531 (A0A1W4WZH1)
  L-seryl-[protein] + UDP-alpha-D-xylose = 3-O-(beta-D-xylosyl)-L-seryl-[protein] + UDP + H(+) [RHEA:50192]
Other members. Genes: LOC108735004 (A0A1W4WQ95)
